# DNA damage response > DNA damage sensing and signalling > ATM pathway > MRN damage sensor complex

Organism: Zea mays
Source: MapMan bin assignment (MapMan store resource 537)

DNA damage response > DNA damage sensing and signalling > ATM pathway > MRN damage sensor complex > component MRE11 (2):
LOC100285133, Zm00001d049475

DNA damage response > DNA damage sensing and signalling > ATM pathway > MRN damage sensor complex > component RAD50 (1):
LOC103653563

DNA damage response > DNA damage sensing and signalling > ATM pathway > MRN damage sensor complex > component NBS1 (1):
LOC100501841

Identifier: 14.1.1.1
Parent bin: DNA damage response > DNA damage sensing and signalling > ATM pathway
Child terms with annotated genes: DNA damage response > DNA damage sensing and signalling > ATM pathway > MRN damage sensor complex > component MRE11 (2); DNA damage response > DNA damage sensing and signalling > ATM pathway > MRN damage sensor complex > component RAD50 (1); DNA damage response > DNA damage sensing and signalling > ATM pathway > MRN damage sensor complex > component NBS1 (1)
